EMBL GEMs Altererythrobacter dongtanensis KCTC 22672: Valine, leucine, and isoleucine metabolism
Organism: Altererythrobacter dongtanensis KCTC 22672
20 reactions and 19 genes.
The model file names no subsystems; reactions are grouped by the subsystem or pathway that their identifiers have in BiGG, VMH, KEGG or MetaCyc, so a group may be only a fragment of its pathway.

- H2O + (S)-3-Hydroxyisobutyryl-CoA -> CoA + H+ + 3-Hydroxy-2-methylpropanoate in the cytosol. 3-hydroxyisobutyryl-CoA hydrolase (EC 3.1.2.4), encoded by WP_067680864.1.
- NAD+ + 3-Hydroxy-2-methylpropanoate -> H+ + NADH + (S)-Methylmalonate semialdehyde in the cytosol. 3-hydroxyisobutyrate dehydrogenase (EC 1.1.1.35), encoded by WP_067681388.1.
- H+ + 2 Pyruvate -> (S)-2-Acetolactate + CO2 in the cytosol. Acetolactate synthase (EC 2.2.1.6), encoded by WP_067679534.1 and WP_067682449.1.
- (R)-2,3-Dihydroxy-3-methylbutanoate + NADP+ <-> (S)-2-Acetolactate + H+ + NADPH in the cytosol. Ketol-acid reductoisomerase (2,3-dihydroxy-3-methylbutanoate) (EC 1.1.1.86), encoded by WP_067679531.1.
- O2 + 2 Isobutyryl-CoA -> 2 H2O + 2 2-Methylprop-2-enoyl-CoA in the cytosol. Acyl CoA dehydrogenase  isobutyryl CoA (EC 1.3.99.2), encoded by WP_067675406.1.
- (R)-2,3-Dihydroxy-3-methylbutanoate -> 3-Methyl-2-oxobutanoate + H2O in the cytosol. Dihydroxy-acid dehydratase (2,3-dihydroxy-3-methylbutanoate) (EC 4.2.1.9), encoded by WP_067676705.1 or WP_067677978.1 or WP_067680072.1 or WP_067682021.1.
- 3-Methyl-2-oxobutanoate + Acetyl-CoA + H2O -> 3-Carboxy-3-hydroxy-4-methylpentanoate + CoA + H+ in the cytosol. 2-isopropylmalate synthase (EC 2.3.3.13), encoded by WP_067679525.1.
- 2-Isopropylmaleate + H2O <-> 3-Carboxy-3-hydroxy-4-methylpentanoate in the cytosol. 2-isopropylmalate hydratase (EC 4.2.1.33), encoded by WP_067677031.1 or (WP_067677028.1 and WP_067677031.1).
- H2O + NAD+ + L-Valine <-> 3-Methyl-2-oxobutanoate + H+ + NADH + Ammonium in the cytosol. Valine dehydrogenase (EC 1.4.1.23, 1.4.1.9), encoded by WP_074428318.1.
- 2-Oxoglutarate + L-Valine <-> 3-Methyl-2-oxobutanoate + L-Glutamate in the cytosol. Valine transaminase (EC 2.6.1.6), encoded by WP_067678640.1.
- 2-Oxoglutarate + L-Isoleucine <-> (S)-3-Methyl-2-oxopentanoate + L-Glutamate in the cytosol. Isoleucine transaminase (EC 2.6.1.42), encoded by WP_067678640.1.
- 2-Oxoglutarate + L-Leucine <-> 4-Methyl-2-oxopentanoate + L-Glutamate in the cytosol. Leucine transaminase (EC 2.6.1.67), encoded by WP_067678640.1.
- H2O + L-Leucine + NAD+ <-> 4-Methyl-2-oxopentanoate + H+ + NADH + Ammonium in the cytosol. L leucine dehydrogenase (EC 1.4.1.9), encoded by WP_074428318.1.
- 3-Carboxy-2-hydroxy-4-methylpentanoate + NAD+ -> 3-Carboxy-4-methyl-2-oxopentanoate + H+ + NADH in the cytosol. 3-isopropylmalate dehydrogenase (EC 1.1.1.85), encoded by WP_067676605.1 or WP_067677434.1.
- 3-Carboxy-4-methyl-2-oxopentanoate + H+ -> 4-Methyl-2-oxopentanoate + CO2 in the cytosol. 2-Oxo-4-methyl-3-carboxypentanoate decarboxylation (EC 1.1.1.85), encoded by WP_067676605.1 (can also be spontaneous).
- 3-Carboxy-2-hydroxy-4-methylpentanoate <-> 2-Isopropylmaleate + H2O in the cytosol. 3-isopropylmalate dehydratase (EC 4.2.1.33), encoded by WP_067677031.1 or (WP_067677028.1 and WP_067677031.1).
- L-Threonine -> 2-Oxobutanoate + Ammonium in the cytosol. L-threonine deaminase (EC 4.3.1.19), encoded by WP_067677920.1 or WP_067678955.1.
- 2-Oxobutanoate + H+ + Pyruvate -> (S)-2-Aceto-2-hydroxybutanoate + CO2 in the cytosol. 2-aceto-2-hydroxybutanoate synthase (EC 2.2.1.6), encoded by WP_067679534.1 and WP_067682449.1.
- (S)-2-Aceto-2-hydroxybutanoate + H+ + NADPH <-> (R)-2,3-Dihydroxy-3-methylpentanoate + NADP+ in the cytosol. Ketol-acid reductoisomerase (2-Acetolactate) (EC 1.1.1.86), encoded by WP_067679531.1.
- (R)-2,3-Dihydroxy-3-methylpentanoate -> (S)-3-Methyl-2-oxopentanoate + H2O in the cytosol. Dihydroxy-acid dehydratase (2,3-dihydroxy-3-methylpentanoate) (EC 4.2.1.9), encoded by WP_067676705.1 or WP_067677978.1 or WP_067680072.1 or WP_067682021.1.